Organism: Prasinoderma coloniale
Source: MapMan bin assignment (PLAZA 5.0)

Genes assigned to this bin (1):
- PRCOL_00004008

MapMan bin: Protein biosynthesis > ribosome biogenesis > large ribosomal subunit (LSU) > LSU processome > pre-60S ribosomal subunit nuclear assembly > regulatory GTPase (NOG1)
Identifier: 17.1.2.2.1.14
Parent bin: Protein biosynthesis > ribosome biogenesis > large ribosomal subunit (LSU) > LSU processome > pre-60S ribosomal subunit nuclear assembly
